L-cysteine biosynthesis in Polaromonas naphthalenivorans CJ2

Class: Amino-acid biosynthesis. Proteins placed by automatic annotation (unreviewed entries).

Sub-pathway: L-cysteine from L-serine
Step 2 of 2: cysteine synthase (EC 2.5.1.47). Genes: Pnap_0562 (A1VJQ4), Pnap_3172 (A1VS42), Pnap_3445 (A1VSW4)
  O-acetyl-L-serine + hydrogen sulfide = L-cysteine + acetate [RHEA:14829]
